oleate biosynthesis I (plants)

Organism: Zea mays CML228
Source: MaizeGDB_E2P2_CML228 E2P2 pathway table (computationally predicted pathway/genome database)

Steps:
1. a stearoyl-[acp] + 2 reduced ferredoxin [iron-sulfur] cluster + dioxygen + 2 H+ => an oleoyl-[acp] + 2 oxidized ferredoxin [iron-sulfur] cluster + 2 H2O (EC 1.14.19.2; RXN-7903)
   enzyme: stearoyl-[acyl-carrier-protein] 9-desaturase, encoded by Zm00022ab025010, Zm00022ab027520, Zm00022ab057210, Zm00022ab086390, Zm00022ab100070, Zm00022ab144780, Zm00022ab147060, Zm00022ab182870, Zm00022ab228850, Zm00022ab323810, Zm00022ab360750, Zm00022ab370820, Zm00022ab372260, Zm00022ab419950, Zm00022ab427290, Zm00022ab436420
2. an oleoyl-[acp] + H2O => a soluble [acyl-carrier protein] + oleate + H+ (EC 3.1.2.14; 3.1.2.14-RXN)
   enzyme: oleoyl-[acyl-carrier-protein] hydrolase, encoded by Zm00022ab095680, Zm00022ab103200, Zm00022ab275460, Zm00022ab281790, Zm00022ab323330, Zm00022ab323630, Zm00022ab383120, Zm00022ab391090, Zm00022ab439830
3. oleate + coenzyme A + ATP => oleoyl-CoA + AMP + diphosphate (EC 6.2.1.3; RXN-9644)
   enzyme: long-chain-fatty-acid--CoA ligase, encoded by Zm00022ab083560, Zm00022ab094470, Zm00022ab120380, Zm00022ab153830, Zm00022ab158130, Zm00022ab158330, Zm00022ab159520, Zm00022ab198480, Zm00022ab199330, Zm00022ab203450, Zm00022ab204600, Zm00022ab204610, Zm00022ab371520, Zm00022ab382200, Zm00022ab410580, Zm00022ab414030, Zm00022ab423500, Zm00022ab440680

Genes (43): Zm00022ab025010, Zm00022ab027520, Zm00022ab057210, Zm00022ab086390, Zm00022ab100070, Zm00022ab144780, Zm00022ab147060, Zm00022ab182870, Zm00022ab228850, Zm00022ab323810, Zm00022ab360750, Zm00022ab370820, Zm00022ab372260, Zm00022ab419950, Zm00022ab427290, Zm00022ab436420, Zm00022ab095680, Zm00022ab103200, Zm00022ab275460, Zm00022ab281790, Zm00022ab323330, Zm00022ab323630, Zm00022ab383120, Zm00022ab391090, Zm00022ab439830, Zm00022ab083560, Zm00022ab094470, Zm00022ab120380, Zm00022ab153830, Zm00022ab158130, Zm00022ab158330, Zm00022ab159520, Zm00022ab198480, Zm00022ab199330, Zm00022ab203450, Zm00022ab204600, Zm00022ab204610, Zm00022ab371520, Zm00022ab382200, Zm00022ab410580, Zm00022ab414030, Zm00022ab423500, Zm00022ab440680

Identifier: PWY-5147
Synonyms: stearoyl-ACP desaturation pathway
Pathway class: Oleate Biosynthesis
Linked pathways: a stearoyl-[acp] -> stearate biosynthesis II (bacteria and plants)
Evidence in the reference record: computational

Summary (from the reference record of this pathway):
In most plants, the primary products of the fatty acid biosynthesis pathway (fatty acid elongation -- saturated) are palmitoyl-ACP (16:0-ACP) and stearoyl-ACP (18:0-ACP) which give rise to the two commonly found saturated fatty acids palmitate (16:0) and stearate (18:0) respectively. In addition to saturated fatty acids, plants also produce a large amount of unsaturated fatty acids such as 16:1, 16:2, 16:3, 18:1, 18:2, and 18:3. Stearoyl-ACP desaturase (a delta9 desaturase) is ubiquitous to plants. It introduces the first double bond to stearoyl-ACP in generating oleoyl-ACP (18:1-ACP) which gives rise to oleate (18:1), the most common mono-unsaturated fatty acid. After free oleate and palmitate have been incorporated into lipids, additional double bounds are inserted to give rise to 16:1, 16:2, 16:3, 18:2, and 18:3 unsaturated fatty acids (glycolipid desaturation, phospholipid desaturation).
